Organism: Sphingomonas turrisvirgatae. Proteins placed by automatic annotation (unreviewed entries).

Sub-pathway: heme A from heme O
Step 1 of 1: heme a synthase (EC 1.17.99.9). Genes: ctaA (BFL28_03205, A0A1E3LTZ5)
  Fe(II)-heme o + 2 A + H2O = Fe(II)-heme a + 2 AH2 [RHEA:63388]

Pathway: heme A biosynthesis (porphyrin-containing compound metabolism) in Sphingomonas turrisvirgatae.
